A KEGG organism pathway
Organism: Selenomonas sp. oral taxon 920 (Prokaryotes > Bacteria > other Bacillota > Selenomonas)
Genes are placed on KEGG's reference pathway by orthology. The organism may not use every step.

Reaction sequence 1:
(1) L-Arginine => Agmatine. L-Arginine <=> Agmatine + CO2 (R00566, EC 4.1.1.19). Catalysed by arginine decarboxylase: BCS37_02140, BCS37_05690.
(2) Agmatine => Putrescine. Agmatine + H2O <=> Putrescine + Urea (R01157, EC 3.5.3.11). Catalysed by agmatinase: BCS37_05680, BCS37_08290.
(3) New starting compound: S-Adenosyl-L-methionine => S-Adenosylmethioninamine. S-Adenosyl-L-methionine + H+ <=> S-Adenosylmethioninamine + CO2 (R00178, EC 4.1.1.50). Catalysed by S-adenosylmethionine decarboxylase: BCS37_05865, BCS37_07210.
(4) S-Adenosylmethioninamine + Putrescine => Spermidine. S-Adenosylmethioninamine + Putrescine <=> 5'-Methylthioadenosine + Spermidine (R01920, EC 2.5.1.16). Catalysed by spermidine synthase: BCS37_05685.

Reaction sequence 2:
(1) L-Glutamate => L-Glutamyl 5-phosphate. ATP + L-Glutamate <=> ADP + L-Glutamyl 5-phosphate (R00239, EC 2.7.2.11). Catalysed by glutamate 5-kinase: BCS37_05505.
(2) L-Glutamyl 5-phosphate => L-Glutamate 5-semialdehyde. L-Glutamate 5-semialdehyde + Orthophosphate + NADP+ <=> L-Glutamyl 5-phosphate + NADPH + H+ (R03313, EC 1.2.1.41). Catalysed by glutamate-5-semialdehyde dehydrogenase: BCS37_05500.
(3) L-Glutamate 5-semialdehyde <=> (S)-1-Pyrroline-5-carboxylate. L-Glutamate 5-semialdehyde <=> (S)-1-Pyrroline-5-carboxylate + H2O (R03314). Non-enzymatic.
(4) (S)-1-Pyrroline-5-carboxylate <=> L-Proline. L-Proline + NADP+ <=> (S)-1-Pyrroline-5-carboxylate + NADPH + H+ (R01251, EC 1.5.1.2). Catalysed by pyrroline-5-carboxylate reductase: BCS37_08070.

Further reactions:
* (S)-1-Pyrroline-5-carboxylate <=> L-Proline. L-Proline + NAD+ <=> (S)-1-Pyrroline-5-carboxylate + NADH + H+ (R01248, EC 1.5.1.2). Catalysed by pyrroline-5-carboxylate reductase: BCS37_08070.
* Agmatine => N1-[(S)-3-amino-3-carboxypropyl]agmatine. N1-[(S)-3-amino-3-carboxypropyl]agmatine + NADP+ + H2O <=> Agmatine + L-Aspartate 4-semialdehyde + NADPH + H+ (R13291, EC 1.5.1.55). Catalysed by carboxyaminopropylagmatine dehydrogenase: BCS37_07385.
* N1-[(S)-3-amino-3-carboxypropyl]agmatine => N1-(3-Aminopropyl)agmatine. N1-[(S)-3-amino-3-carboxypropyl]agmatine <=> N1-(3-Aminopropyl)agmatine + CO2 (R13284, EC 4.1.1.127). Catalysed by carboxyaminopropylagmatine decarboxylase: BCS37_07380.
* Creatinine <=> Creatine. Creatinine + H2O <=> Creatine (R01884, EC 3.5.2.10). Catalysed by creatinine amidohydrolase: BCS37_00145.
* L-1-Pyrroline-3-hydroxy-5-carboxylate => Hydroxyproline. Hydroxyproline + NAD+ <=> L-1-Pyrroline-3-hydroxy-5-carboxylate + NADH + H+ (R03291, EC 1.5.1.2). Catalysed by pyrroline-5-carboxylate reductase: BCS37_08070.
* L-1-Pyrroline-3-hydroxy-5-carboxylate => Hydroxyproline. Hydroxyproline + NADP+ <=> L-1-Pyrroline-3-hydroxy-5-carboxylate + NADPH + H+ (R03293, EC 1.5.1.2). Catalysed by pyrroline-5-carboxylate reductase: BCS37_08070.
* L-erythro-4-Hydroxyglutamate => (4R)-4-Hydroxy-2-oxoglutarate. L-erythro-4-Hydroxyglutamate + 2-Oxoglutarate <=> (4R)-4-Hydroxy-2-oxoglutarate + L-Glutamate (R05052, EC 2.6.1.1). Catalysed by aspartate aminotransferase: BCS37_04210.

Name of this pathway: Arginine and proline metabolism - Selenomonas sp. oral taxon 920
KEGG pathway selt00330
Class: Metabolism > Amino acid metabolism

Modules complete in this genome:
* Polyamine biosynthesis, arginine => agmatine => putrescine => spermidine (M00133)
* Proline biosynthesis, glutamate => proline (M00015)
